Responses to stimuli: abiotic stimuli and stresses

Organism: Capsella rubella
Source: Plant Reactome R-CRU-8932729; GO: response to stimulus (GO:0050896)

Inferred computationally, by protein orthology, from the curated rice pathway; names of forms and residue numbers follow that pathway's proteins.

Sub-pathways:
- Response to cold temperature
- Response to phosphate deficiency
- Response to submergence
- Response to Drought
- Flowering under drought stress
- Response to heavy metals
- Response to salinity
- Gravitropism under normal or artificial gravity environments

Members (sub-pathways included) (191): Carubv10000059m, Carubv10000235m, Carubv10000314m, Carubv10000355m, Carubv10000403m, Carubv10000561m, Carubv10000785m, Carubv10001192m, Carubv10001230m, Carubv10001279m, Carubv10001558m, Carubv10001627m, Carubv10001717m, Carubv10001868m, Carubv10002484m, Carubv10002601m, Carubv10002748m, Carubv10002818m, Carubv10003093m, Carubv10003136m, Carubv10003524m, Carubv10003844m, Carubv10004026m, Carubv10004156m, Carubv10004269m, Carubv10004852m, Carubv10005110m, Carubv10005365m, Carubv10005388m, Carubv10005414m, Carubv10005443m, Carubv10005448m, Carubv10005709m, Carubv10005767m, Carubv10005960m, Carubv10005962m, Carubv10005963m, Carubv10005964m, Carubv10006204m, Carubv10006251m, Carubv10006425m, Carubv10006526m, Carubv10006567m, Carubv10006702m, Carubv10006809m, Carubv10006965m, Carubv10006968m, Carubv10007441m, Carubv10007460m, Carubv10007974m, Carubv10008139m, Carubv10008201m, Carubv10008247m, Carubv10008599m, Carubv10008624m, Carubv10008678m, Carubv10008699m, Carubv10008854m, Carubv10008862m, Carubv10008894m, Carubv10008913m, Carubv10008949m, Carubv10009151m, Carubv10009153m, Carubv10009177m, Carubv10009389m, Carubv10009399m, Carubv10009929m, Carubv10010130m, Carubv10010143m, Carubv10010843m, Carubv10010865m, Carubv10010891m, Carubv10011175m, Carubv10011528m, Carubv10011715m, Carubv10011955m, Carubv10011981m, Carubv10012213m, Carubv10012215m, Carubv10012517m, Carubv10012543m, Carubv10012844m, Carubv10013000m, Carubv10013409m, Carubv10013617m, Carubv10013729m, Carubv10013736m, Carubv10013748m, Carubv10013749m, Carubv10014066m, Carubv10014195m, Carubv10014353m, Carubv10014391m, Carubv10014401m, Carubv10014545m, Carubv10015099m, Carubv10015501m, Carubv10015642m, Carubv10015767m, Carubv10016104m, Carubv10016274m, Carubv10016856m, Carubv10017251m, Carubv10017507m, Carubv10017540m, Carubv10017571m, Carubv10017763m, Carubv10017773m, Carubv10017830m, Carubv10017945m, Carubv10017988m, Carubv10018162m, Carubv10018465m, Carubv10018969m, Carubv10019032m, Carubv10019932m, Carubv10019970m, Carubv10020369m, Carubv10020401m, Carubv10020493m, Carubv10020555m, Carubv10020780m, Carubv10020815m, Carubv10020996m, Carubv10021034m, Carubv10021333m, Carubv10021411m, Carubv10021476m, Carubv10021686m, Carubv10021876m, Carubv10021908m, Carubv10022064m, Carubv10022214m, Carubv10022235m, Carubv10022349m, Carubv10022368m, Carubv10022408m, Carubv10022567m, Carubv10022604m, Carubv10022617m, Carubv10022728m, Carubv10022969m, Carubv10022996m, Carubv10023223m, Carubv10023366m, Carubv10023478m, Carubv10023676m, Carubv10023746m, Carubv10023768m, Carubv10023782m, Carubv10023789m, Carubv10023831m, Carubv10023859m, Carubv10024021m, Carubv10024051m, Carubv10024198m, Carubv10024534m, Carubv10024947m, Carubv10025207m, Carubv10025365m, Carubv10025497m, Carubv10025606m, Carubv10026053m, Carubv10026231m, Carubv10026312m, Carubv10026357m, Carubv10026433m, Carubv10026653m, Carubv10026846m, Carubv10026871m, Carubv10026881m, Carubv10026997m, Carubv10027037m, Carubv10027311m, Carubv10027314m, Carubv10027522m, Carubv10027543m, Carubv10027623m, Carubv10027656m, Carubv10027694m, Carubv10027759m, Carubv10027805m, Carubv10027822m, Carubv10027999m, Carubv10028132m, Carubv10028320m, Carubv10028382m, Carubv10028434m, Carubv10028541m, Carubv10028623m
Oryza sativa Japonica Group genes: CPK13, CPK5, RBOHE, RBOHF